Organism: Petunia axillaris
Source: MapMan bin assignment (PLAZA 5.0)

Genes assigned to this bin (1):
- Peaxi162Scf00699g00415

MapMan bin: RNA biosynthesis > RNA polymerase II-dependent transcription > transcription co-activation > MEDIATOR complex > regulatory kinase module > component CDK8
Identifier: 15.3.4.4.4.3
Parent bin: RNA biosynthesis > RNA polymerase II-dependent transcription > transcription co-activation > MEDIATOR complex > regulatory kinase module
